Organism: Callithrix jacchus

Ligands in cell-cell communication lists:
- [this receptor]: listed by ConnectomeDB2025; inferred from the human pair; PMID 25799045

Receptor: SLAMF8